NAD(+) biosynthesis in Muriicola jejuensis

Class: Cofactor biosynthesis. Proteins placed by automatic annotation (unreviewed entries).

Sub-pathway: quinolinate from L-kynurenine
Step 1 of 3: kynurenine 3-monooxygenase (EC 1.14.13.9). Genes: kmo (GWK09_01970, A0A6P0UBL1)
  L-kynurenine + NADPH + O2 + H(+) = 3-hydroxy-L-kynurenine + NADP(+) + H2O [RHEA:20545]
Step 2 of 3: kynureninase (EC 3.7.1.3). Genes: kynU (GWK09_02010, A0A6P0U817)
  3-hydroxy-L-kynurenine + H2O = 3-hydroxyanthranilate + L-alanine + H(+) [RHEA:25143]
  L-kynurenine + H2O = anthranilate + L-alanine + H(+) [RHEA:16813]
Step 3 of 3: 3-hydroxyanthranilate 3,4-dioxygenase (EC 1.13.11.6). Genes: nbaC (GWK09_06430, A0A6P0UAC4)
  3-hydroxyanthranilate + O2 = (2Z,4Z)-2-amino-3-carboxymuconate 6-semialdehyde [RHEA:17953]

Sub-pathway: nicotinate D-ribonucleotide from quinolinate
Step 1 of 1: nicotinate-nucleotide diphosphorylase (carboxylating) (EC 2.4.2.19). Genes: nadC (GWK09_10775, A0A6P0UEF0)
  nicotinate beta-D-ribonucleotide + CO2 + diphosphate = quinolinate + 5-phospho-alpha-D-ribose 1-diphosphate + 2 H(+) [RHEA:12733]

Sub-pathway: deamido-NAD(+) from nicotinate D-ribonucleotide
Step 1 of 1: nicotinate-nucleotide adenylyltransferase (EC 2.7.7.18). Genes: nadD (GWK09_04485, A0A6P0UCX4)
  nicotinate beta-D-ribonucleotide + ATP + H(+) = deamido-NAD(+) + diphosphate [RHEA:22860]

Sub-pathway: NAD(+) from deamido-NAD(+) (ammonia route)
Step 1 of 1: NAD(+) synthase (EC 6.3.1.5). Genes: nadE (GWK09_02375, A0A6P0UBV8)
  deamido-NAD(+) + NH4(+) + ATP = AMP + diphosphate + NAD(+) + H(+) [RHEA:21188]
